One subsystem of KBase model GCF_000346595.1, a genome-scale metabolic model of Candidatus Liberibacter asiaticus str. gxpsy: 4 reactions and 1 gene.
The model file names no subsystems; reactions are grouped by the subsystem or pathway that their identifiers have in BiGG, VMH, KEGG or MetaCyc, so a group may be only a fragment of its pathway.

reaction | equation | compartment | EC | gene rule | PMID
ATP:4-methyl-5-(2-hydroxyethyl)-thiazole 2-phosphotransferase | ADP + H+ + 4-Methyl-5--2-phosphoethyl-thiazole -> ATP + 4-Methyl-5--2-hydroxyethyl-thiazole | cytosol | 2.7.1.50 | - | -
Thiamin hydrolase | H+ + Toxopyrimidine + 4-Methyl-5--2-hydroxyethyl-thiazole -> H2O + Thiamin | cytosol | 3.5.99.2 | - | -
ATP:thiamine diphosphotransferase | ATP + Thiamin <-> AMP + TPP + H+ | cytosol | 2.7.6.2 | WSI_RS04970 | -
1-Deoxy-D-xylulose-5-phosphate pyruvate-lyase (carboxylating) | Pyruvate + H+ + Glyceraldehyde3-phosphate -> CO2 + 1-deoxy-D-xylulose5-phosphate | cytosol | 2.2.1.7 | - | -

Subsystem: Thiamine metabolism